Cyanoamino acid metabolism - Roseiflexus castenholzii
KEGG pathway rca00460
Organism: Roseiflexus castenholzii (Prokaryotes > Bacteria > Chloroflexota > Roseiflexus)
Derived from the reference map by orthology, which does not show that the pathway is active here.
Class: Metabolism > Metabolism of other amino acids

[Reactions]
  L-Asparagine => L-Aspartate. L-Asparagine + H2O <=> L-Aspartate + Ammonia (R00485, EC 3.5.1.1). Catalysed by L-asparaginase: Rcas_1297; L-asparaginase / beta-aspartyl-peptidase: Rcas_0343.
  3-Cyano-L-alanine => gamma-Glutamyl-beta-cyanoalanine. 3-Cyano-L-alanine + L-Glutamate <=> gamma-Glutamyl-beta-cyanoalanine + H2O (R03970, EC 2.3.2.2). Catalysed by gamma-glutamyltranspeptidase / glutathione hydrolase: Rcas_1448, Rcas_1497.
  3-Aminopropiononitrile => gamma-Glutamyl-beta-aminopropiononitrile. 3-Aminopropiononitrile + L-Glutamate <=> gamma-Glutamyl-beta-aminopropiononitrile + H2O (R03971, EC 2.3.2.2). Catalysed by gamma-glutamyltranspeptidase / glutathione hydrolase: Rcas_1448, Rcas_1497.
  Dhurrin => (S)-4-Hydroxymandelonitrile. Dhurrin + H2O <=> (S)-4-Hydroxymandelonitrile + beta-D-Glucose (R10035, EC 3.2.1.21). Catalysed by beta-glucosidase: Rcas_0919; beta-glucosidase: Rcas_0521, Rcas_1932.
  Glycine <=> L-Serine. 5,10-Methylenetetrahydrofolate + Glycine + H2O <=> Tetrahydrofolate + L-Serine (R00945, EC 2.1.2.1). Catalysed by glycine hydroxymethyltransferase: Rcas_1155.
  Prunasin => Mandelonitrile. Prunasin + H2O <=> Mandelonitrile + D-Glucose (R02558, EC 3.2.1.21). Catalysed by beta-glucosidase: Rcas_0919; beta-glucosidase: Rcas_0521, Rcas_1932.
  Amygdalin => Prunasin. Prunasin + D-Glucose <=> Amygdalin + H2O (R02985, EC 3.2.1.21). Catalysed by beta-glucosidase: Rcas_0919; beta-glucosidase: Rcas_0521, Rcas_1932.
  Lotaustralin => (2R)-2-Hydroxy-2-methylbutanenitrile. Lotaustralin + H2O <=> (2R)-2-Hydroxy-2-methylbutanenitrile + beta-D-Glucose (R10039, EC 3.2.1.21). Catalysed by beta-glucosidase: Rcas_0919; beta-glucosidase: Rcas_0521, Rcas_1932.
  Linamarin => Acetone cyanohydrin. Linamarin + H2O <=> Acetone cyanohydrin + beta-D-Glucose (R10040, EC 3.2.1.21). Catalysed by beta-glucosidase: Rcas_0919; beta-glucosidase: Rcas_0521, Rcas_1932.
